Inorganic Ion Transport and Metabolism in Vibrio aerogenes CECT 7868
Subsystem of EMBL GEMs Vibrio aerogenes CECT 7868, a genome-scale metabolic model of Vibrio aerogenes CECT 7868. It holds 33 reactions and 45 genes.
The model file names no subsystems; reactions are grouped by the subsystem or pathway that their identifiers have in BiGG, VMH, KEGG or MetaCyc, so a group may be only a fragment of its pathway.

- Arsenate + 2 Reduced glutathione → Arsenite + Oxidized glutathione + H2O in the cytosol. Arsenate reductase (EC 1.20.4.1), encoded by WP_073602426.1.
- Calcium [cytosol] + Sodium [periplasm] ⇌ Sodium [cytosol] + Calcium [periplasm]. Calcium / sodium antiporter (1:1), encoded by WP_073602931.1.
- H+ [cytosol] + 2 Chloride [periplasm] → 2 Chloride [cytosol] + H+ [periplasm]. Chloride transport out via proton antiport (2:1) (periplasm), encoded by WP_073604893.1.
- Co2+ [cytosol] + H+ [periplasm] → H+ [cytosol] + Co2+ [periplasm]. Cobalt (Co+2) transport out via proton antiport (periplasm), encoded by WP_073601880.1 or WP_073602253.1.
- Cu2+ [periplasm] → Cu2+ [cytosol]. Copper transport in via permease (no H+), no gene assigned.
- Butanesulfonate + Reduced FMN + O2 → Butanal + FMN + H+ + H2O + Sulfite in the cytosol. FMNH2-dependent monooxygenase (butanesulfonate) (EC 1.14.14.5), no gene assigned.
- ATP [cytosol] + H2O [cytosol] + Fe(III)dicitrate [periplasm] → ADP [cytosol] + 2 Citrate [cytosol] + Fe3+ [cytosol] + H+ [cytosol] + Phosphate [cytosol]. Iron transport from ferric-dicitrate via ABC system (periplasm), encoded by WP_073602332.1 and WP_073602333.1 and WP_073602334.1 and WP_084193222.1.
- ATP [cytosol] + H2O [cytosol] + Fe-enterobactin [periplasm] → ADP [cytosol] + Fe-enterobactin [cytosol] + H+ [cytosol] + Phosphate [cytosol]. Fe-enterobactin transport via ABC system (periplasm) (EC 3.6.3.34), encoded by WP_073602848.1 and WP_073602849.1 and WP_073602903.1 and WP_073602905.1.
- 2 Fe-enterobactin + Reduced riboflavin → 2 Enterochelin + 2 Fe2+ + 2 H+ + Riboflavin in the cytosol. Fe-enterobactin reduction (Fe(III)-unloading), no gene assigned.
- Fe2+ [cytosol] + H+ [periplasm] → H+ [cytosol] + Fe2+ [periplasm]. Iron (Fe+2) transport out via proton antiport (periplasm), encoded by WP_073601880.1.
- ATP [cytosol] + H2O [cytosol] + Fe2+ [periplasm] → ADP [cytosol] + Fe2+ [cytosol] + H+ [cytosol] + Phosphate [cytosol]. Iron (II) transport via ABC system (periplasm), encoded by WP_073605673.1.
- Enterochelin [periplasm] + H+ [periplasm] → H+ [cytosol] + Enterochelin [extracellular space]. Enterochelin transport (secretion periplasm), encoded by WP_073603032.1 or WP_073603430.1 or WP_084193317.1.
- Hg2+ [cytosol] + H+ [periplasm] → H+ [cytosol] + Hg2+ [periplasm]. Mercury (Hg+2) transport out via proton antiport (periplasm), encoded by WP_073601880.1.
- Mn2+ [cytosol] + H+ [periplasm] → H+ [cytosol] + Mn2+ [periplasm]. Manganese (Mn+2) transport out via proton antiport (periplasm), encoded by WP_073601880.1 or WP_073602253.1.
- ATP [cytosol] + H2O [cytosol] + Molybdate [periplasm] → ADP [cytosol] + H+ [cytosol] + Molybdate [cytosol] + Phosphate [cytosol]. Molybdate transport via ABC system (periplasm) (EC 3.6.3.29), no gene assigned.
- Nitrous oxide [periplasm] ⇌ Nitrous oxide [cytosol]. Nitrious oxide transport (diffusion), spontaneous (no gene).
- 2 Sodium [cytosol] + 3 H+ [periplasm] → 3 H+ [cytosol] + 2 Sodium [periplasm]. Sodium proton antiporter (H:NA is 1.5) (periplasm), encoded by WP_073602751.1.
- Sodium [cytosol] + H+ [periplasm] → H+ [cytosol] + Sodium [periplasm]. Sodium transport out via proton antiport (cytoplasm to periplasm), encoded by WP_073603159.1 or WP_073603572.1 or WP_084193479.1.
- Ammonium [periplasm] ⇌ Ammonium [cytosol]. Ammonia reversible transport (periplasm), spontaneous (no gene).
- O2 [periplasm] ⇌ O2 [cytosol]. O2 transport via diffusion (periplasm), spontaneous (no gene).
- ATP [cytosol] + H2O [cytosol] + Phosphate [periplasm] → ADP [cytosol] + H+ [cytosol] + 2 Phosphate [cytosol]. Phosphate transport via ABC system (uptake, periplasm) (EC 3.6.3.27), encoded by (WP_073603787.1 and WP_073603788.1 and WP_073603789.1 and WP_084193311.1) or (WP_073603850.1 and WP_073603910.1 and WP_084193316.1 and WP_084193317.1).
- ATP [cytosol] + H2O [cytosol] + Salmochelin-S4-Fe-III [periplasm] → ADP [cytosol] + H+ [cytosol] + Phosphate [cytosol] + Salmochelin-S4-Fe-III [cytosol]. Salmochelin S4 Fe III transport via ABC system periplasm, encoded by (WP_073602848.1 and WP_073602849.1 and WP_073602903.1 and WP_073602905.1) or (WP_073602849.1 and WP_073603700.1 and WP_073603702.1 and WP_073603737.1).
- Reduced riboflavin + 2 Salmochelin-S4-Fe-III → 2 Fe2+ + 2 H+ + Riboflavin + 2 Salmochelin-S4 in the cytosol. Salmochelin S4 Fe III reduction Fe III unloading, no gene assigned.
- H+ [periplasm] + Salmochelin-S4 [periplasm] → H+ [cytosol] + Salmochelin-S4 [extracellular space]. Salmochelin S4 transport secretion periplasm, no gene assigned.
- H+ [periplasm] + Sulfate [periplasm] → H+ [cytosol] + Sulfate [cytosol]. Sulfate transport in via proton symport (periplasm to cytoplasm), no gene assigned.
- Cadmium [cytosol] + H+ [periplasm] → H+ [cytosol] + Cadmium [periplasm]. Cadmium (Cd+2) transport out via proton antiport (periplasm), encoded by WP_073601880.1 or WP_073602253.1.
- Cadmium [periplasm] → Cadmium [cytosol]. Cadmium (+2) transport in via permease (no H+), no gene assigned.
- H+ [periplasm] + Potassium [periplasm] → H+ [cytosol] + Potassium [cytosol]. Potassium transport in via proton symport (periplasm), encoded by WP_073601988.1 or WP_073606086.1 or (WP_073604371.1 and WP_073606086.1) or (WP_073605904.1 and WP_073606086.1) or (WP_073604371.1 and WP_073605904.1 and WP_073606086.1).
- Potassium [cytosol] + H+ [periplasm] → H+ [cytosol] + Potassium [periplasm]. Potassium transport out via proton antiport (periplasm), encoded by WP_073601802.1 or WP_073603159.1 or WP_084193259.1 or WP_084193479.1.
- Nickel [cytosol] + H+ [periplasm] → H+ [cytosol] + Nickel [periplasm]. Nickle (Ni+2) transport out via proton antiport (periplasm), encoded by WP_073601880.1 or WP_073602253.1.
- ATP [cytosol] + H2O [cytosol] + Nickel [periplasm] → ADP [cytosol] + H+ [cytosol] + Nickel [cytosol] + Phosphate [cytosol]. Nickel transport via ABC system (uptake, periplasm) (EC 3.6.3.24), encoded by WP_073604406.1 and WP_073604407.1 and WP_073604408.1 and WP_073604409.1 and WP_073604410.1.
- Zinc [cytosol] + H+ [periplasm] → H+ [cytosol] + Zinc [periplasm]. Zinc (Zn+2) transport out via proton antiport (periplasm), encoded by WP_073601880.1 or WP_073602253.1.
- ATP [cytosol] + H2O [cytosol] + Zinc [periplasm] → ADP [cytosol] + H+ [cytosol] + Phosphate [cytosol] + Zinc [cytosol]. Zinc (Zn+2) transport via ABC system (periplasm) (EC 3.6.3.5), encoded by WP_073605669.1 and WP_073605670.1 and WP_073605671.1.

Genes: WP_073602426.1, WP_073602931.1, WP_073601880.1, WP_073602253.1, WP_073604893.1, WP_073605673.1, WP_073602332.1, WP_073602333.1, WP_073602334.1, WP_084193222.1, WP_073602848.1, WP_073602849.1, WP_073602903.1, WP_073602905.1, WP_073603032.1, WP_073603430.1, WP_084193317.1, WP_073601988.1, WP_073606086.1, WP_073604371.1, WP_073605904.1, WP_073601802.1, WP_073603159.1, WP_084193259.1, WP_084193479.1, WP_073602751.1, WP_073603572.1, WP_073604406.1, WP_073604407.1, WP_073604408.1, WP_073604409.1, WP_073604410.1, WP_073603787.1, WP_073603788.1, WP_073603789.1, WP_084193311.1, WP_073603850.1, WP_073603910.1, WP_084193316.1, WP_073603700.1, WP_073603702.1, WP_073603737.1, WP_073605669.1, WP_073605670.1, WP_073605671.1